Organism: Fluoribacter dumoffii Tex-KL, genome GCF_000236145.1 (Gammaproteobacteria); 1 of 8 orthologous groups of one pathway present.

- CysK, Cysteine synthase (COG0031; EC 2.5.1.47): KQQ_RS00290 (WP_010652198.1, 316 aa)
  O-acetyl-L-serine + hydrogen sulfide = L-cysteine + acetate
Not found in this genome: CysN (COG2895), MET3 (COG2046), CysC (COG0529), CysH (COG0175), CysJ (COG0369), CysI (COG0155), CysE (COG1045)

Pathway or system: Cysteine biosynthesis.
